glucosinolate biosynthesis from tryptophan

Organism: Zea mays NC350
Source: MaizeGDB_E2P2_NC350 E2P2 pathway table (computationally predicted pathway/genome database)

Identifier: PWY-601
Synonyms: indolylmethyl glucosinolate biosynthesis
Pathway class: Glucosinolate Biosynthesis
Evidence in the reference record: experimental
References: PMID 12049923, 12464638, 10681464, 10922360, 12970475, 19483696, 20303821

Summary (from the reference record of this pathway):
Glucosinolates are secondary metabolites in the order of Capparales that includes families such as Brassicaceae. Glucosinolates are stored in the vacuole and come into contact with the enzyme myrosinase upon breakage of the cell. Myrosinase de-glucosylates the glucosinolates which causes them to re-arrange into nitriles, isothiocyanates and thiocyanates. The precise product that is formed depends on the glucosinolate and whether an epithiospecifier protein is present. The breakdown products give the typical sharp taste and odor to many of the members of brassicaceae that are used as spices such as raddish and mustard. Arabidopsis has been shown to accumulate at least 23 different glucosinolates; they accumulate in both seeds and leaves. Glucosinolates are grouped into aliphatic, aromatic, and indolic glucosinolates, depending on whether they are derived from methionine, phenylalanine and tyrosine, or tryptophan. For an excellent review, see [PMID 12049923]. Indolylmethyl glucosinolates are found mainly in leaves. The conversion of aldoxime to thiohydroximate in glucosinolate biosynthesis involves the incorporation of reduced sulfur. Cysteine was previously suggested to be the sulfur-donor. Recent evidence indicates, however, glutathione is more likely to be the sulfur-donating molecule [PMID 19483696].

Steps:
1. L-tryptophan + dioxygen + NADPH => N-hydroxy-L-tryptophan + NADP+ + H2O (RXN-12061)
   no enzyme is linked to this step in the database
2. N-hydroxy-L-tryptophan + dioxygen + NADPH + H+ => N,N-dihydroxy-L-tryptophan + NADP+ + H2O (RXN-12062)
   no enzyme is linked to this step in the database
3. H+ + N,N-dihydroxy-L-tryptophan => (E)-indol-3-ylacetaldoxime + CO2 + H2O (RXN-12063; spontaneous)
4. (E)-indol-3-ylacetaldoxime + a reduced [NADPH-hemoprotein reductase] + dioxygen => 1-aci-nitro-2-(1H-indol-3-yl)ethane + an oxidized [NADPH-hemoprotein reductase] + H2O (RXN-11413)
   no enzyme is linked to this step in the database
5. 1-aci-nitro-2-(1H-indol-3-yl)ethane + glutathione => (E)-1-(glutathione-S-yl)-2-(1H-indol-3-yl)-acetohydroximate + H2O (RXN-11421; spontaneous)
6. (E)-1-(glutathione-S-yl)-2-(1H-indol-3-yl)-acetohydroximate + H2O => (E)-1-(glycylcystein-S-yl)-2-(1H-indol-3-yl)-acetohydroximate + L-glutamate (EC 3.4.19; RXN-11429)
   enzyme: enzyme, encoded by Zm00036ab030320, Zm00036ab055140, Zm00036ab102760, Zm00036ab192890, Zm00036ab212230, Zm00036ab222660
7. (E)-1-(glycylcystein-S-yl)-2-(1H-indol-3-yl)-acetohydroximate + H2O => H+ + (E)-2-(1H-indol-3-yl)-1-thioacetohydroximate + L-seryl-glycine (EC 4.4.1; RXN-11437)
   no enzyme is linked to this step in the database
8. UDP-α-D-glucose + (E)-2-(1H-indol-3-yl)-1-thioacetohydroximate => indolylmethyl-desulfoglucosinolate + UDP (EC 2.4.1.195; RXN-1442)
   no enzyme is linked to this step in the database
9. indolylmethyl-desulfoglucosinolate + 3'-phosphoadenylyl-sulfate => adenosine 3',5'-bisphosphate + H+ + glucobrassicin (EC 2.8.2.24; RXN-1443)
   enzyme: aromatic desulfoglucosinolate sulfotransferase, encoded by Zm00036ab054910
10. glucobrassicin + dioxygen + NADPH + H+ => 4-hydroxyglucobrassicin + NADP+ + H2O (EC 1.14.13; RXN-2162)
   no enzyme is linked to this step in the database
11. S-adenosyl-L-methionine + 4-hydroxyglucobrassicin => 4-methyoxyglucobrassicin + S-adenosyl-L-homocysteine + H+ (EC 2.1.1; RXN-2163)
   no enzyme is linked to this step in the database
12. glucobrassicin + dioxygen + NADPH + H+ => 1-hydroxy-glucobrassicin + NADP+ + H2O (EC 1.14.13; RXN-18166)
   no enzyme is linked to this step in the database
   follows step 9
13. S-adenosyl-L-methionine + 1-hydroxy-glucobrassicin => neoglucobrassicin + S-adenosyl-L-homocysteine + H+ (EC 2.1.1; RXN-2161)
   no enzyme is linked to this step in the database

Genes (7): Zm00036ab030320, Zm00036ab055140, Zm00036ab102760, Zm00036ab192890, Zm00036ab212230, Zm00036ab222660, Zm00036ab054910
